L-methionine biosynthesis via de novo pathway in Halococcus hamelinensis 100A6

Class: Amino-acid biosynthesis. Proteins placed by automatic annotation (unreviewed entries).

Sub-pathway: L-homoserine from L-aspartate
Step 1 of 3: aspartate kinase (EC 2.7.2.4). Genes: C447_03024 (M0M575)
  L-aspartate + ATP = 4-phospho-L-aspartate + ADP [RHEA:23776]

Sub-pathway: O-acetyl-L-homoserine from L-homoserine
Step 1 of 1: homoserine O-acetyltransferase (EC 2.3.1.31). Genes: metXA (C447_04697, M0M3C8)
  L-homoserine + acetyl-CoA = O-acetyl-L-homoserine + CoA [RHEA:13701]

Not placed at a step:
Other members. Genes: C447_05702 (M0M206)
